L-arginine biosynthesis in Pseudonocardia oroxyli

Class: Amino-acid biosynthesis. Proteins placed by automatic annotation (unreviewed entries).

Sub-pathway: N(2)-acetyl-L-ornithine from L-glutamate
Step 1 of 4: amino-acid N-acetyltransferase (EC 2.3.1.1); glutamate N-acetyltransferase (EC 2.3.1.35). Genes: argJ (SAMN05216377_117144, A0A1G7YT57)
  L-glutamate + acetyl-CoA = N-acetyl-L-glutamate + CoA + H(+) [RHEA:24292]
  N(2)-acetyl-L-ornithine + L-glutamate = N-acetyl-L-glutamate + L-ornithine [RHEA:15349]
Step 2 of 4: acetylglutamate kinase (EC 2.7.2.8). Genes: argB (SAMN05216377_117145, A0A1G7YT35)
  N-acetyl-L-glutamate + ATP = N-acetyl-L-glutamyl 5-phosphate + ADP [RHEA:14629]
Step 3 of 4: N-acetyl-gamma-glutamyl-phosphate reductase (EC 1.2.1.38). Genes: argC (SAMN05216377_117143, A0A1G7YT58)
  N-acetyl-L-glutamate 5-semialdehyde + phosphate + NADP(+) = N-acetyl-L-glutamyl 5-phosphate + NADPH + H(+) [RHEA:21588]
Step 4 of 4: acetylornithine transaminase (EC 2.6.1.11). Genes: argD (SAMN05216377_117146, A0A1G7YTB8)
  N(2)-acetyl-L-ornithine + 2-oxoglutarate = N-acetyl-L-glutamate 5-semialdehyde + L-glutamate [RHEA:18049]

Sub-pathway: carbamoyl phosphate from bicarbonate
Step 1 of 1: carbamoyl-phosphate synthase (glutamine-hydrolyzing) (EC 6.3.5.5). Genes: carA (SAMN05216377_103189, A0A1G7I2B8)
  hydrogencarbonate + L-glutamine + 2 ATP + H2O = carbamoyl phosphate + L-glutamate + 2 ADP + phosphate + 2 H(+) [RHEA:18633]
  L-glutamine + H2O = L-glutamate + NH4(+) [RHEA:15889]
Step 1 of 1: carbamoyl-phosphate synthase (glutamine-hydrolyzing) (EC 6.3.5.5); carbamoyl-phosphate synthase (ammonia) (EC 6.3.4.16). Genes: carB (SAMN05216377_103188, A0A1G7I397)
  hydrogencarbonate + L-glutamine + 2 ATP + H2O = carbamoyl phosphate + L-glutamate + 2 ADP + phosphate + 2 H(+) [RHEA:18633]
  hydrogencarbonate + NH4(+) + 2 ATP = carbamoyl phosphate + 2 ADP + phosphate + 2 H(+) [RHEA:18029]

Sub-pathway: L-arginine from L-ornithine and carbamoyl phosphate
Step 2 of 3: argininosuccinate synthase (EC 6.3.4.5). Genes: argG (SAMN05216377_117149, A0A1G7YU07)
  L-citrulline + L-aspartate + ATP = 2-(N(omega)-L-arginino)succinate + AMP + diphosphate + H(+) [RHEA:10932]
Step 3 of 3: argininosuccinate lyase (EC 4.3.2.1). Genes: argH (SAMN05216377_117150, A0A1G7YTQ8)
  2-(N(omega)-L-arginino)succinate = fumarate + L-arginine [RHEA:24020]

Not placed at a step:
Other members. Genes: argR (SAMN05216377_117148, A0A1G7YTV5)
